Base excision repair - Truepera radiovictrix
KEGG pathway tra03410
Organism: Truepera radiovictrix (Prokaryotes > Bacteria > Deinococcota > Truepera)
Derived from the reference map by orthology, which does not show that the pathway is active here.
Class: Genetic Information Processing > Replication and repair

## Genes
- Trad_0761: endonuclease III [K10773; EC 3.2.2.-, 4.2.99.18]
- Trad_2905: HhH-GPD family protein [K10773; EC 3.2.2.-, 4.2.99.18]
- Trad_1385: A/G-specific adenine glycosylase [K03575; EC 3.2.2.31]
- Trad_2393: DNA-3-methyladenine glycosylase [K03652; EC 3.2.2.21]
- Trad_0232: formamidopyrimidine-DNA glycosylase [K10563; EC 3.2.2.23, 4.2.99.18]
- Trad_0048: DNA-3-methyladenine glycosylase II [K01247; EC 3.2.2.21]
- Trad_2699: HhH-GPD family protein [K01247; EC 3.2.2.21]
- Trad_1275: phage SPO1 DNA polymerase-related protein [K21929; EC 3.2.2.27]
- Trad_1867: Uracil-DNA glycosylase superfamily [K21929; EC 3.2.2.27]
- Trad_2139: apurinic endonuclease Apn1 [K01151; EC 3.1.21.2]
- Trad_2368: DNA polymerase I [K02335; EC 2.7.7.7]
- Trad_0474: single-stranded-DNA-specific exonuclease RecJ [K07462; EC 3.1.-.-]
- Trad_1596: DNA ligase, NAD-dependent [K01972; EC 6.5.1.2]
